Organism: Vanilla planifolia. Proteins placed by automatic annotation (unreviewed entries).

Sub-pathway: CO(2) and NH(3) from urea (urease route)
Step 1 of 1: urease (EC 3.5.1.5). Genes: HPP92_006206 (A0A835RLN4)
  urea + 2 H2O + H(+) = hydrogencarbonate + 2 NH4(+) [RHEA:20557]

Pathway: urea degradation (nitrogen metabolism) in Vanilla planifolia.
